RNA biosynthesis > RNA polymerase II-dependent transcription > RNA polymerase-II phosphorylation/dephosphorylation > group-I phosphatase
Brachypodium distachyon, MapMan bin assignment (PLAZA 5.0)

Identifier: 15.3.2.2
Parent bin: RNA biosynthesis > RNA polymerase II-dependent transcription > RNA polymerase-II phosphorylation/dephosphorylation

Genes assigned to this bin (3):
- LOC100827987 (RNA polymerase II C-terminal domain phosphatase-like 1)
- LOC100832517 (RNA polymerase II C-terminal domain phosphatase-like 1)
- LOC100834480 (RNA polymerase II C-terminal domain phosphatase-like 2)
